Abscisic acid (ABA) mediated signaling

Organism: Oryza punctata
Source: Plant Reactome R-OPU-3899351; GO: abscisic acid-activated signaling pathway (GO:0009738)

Inferred computationally, by protein orthology, from the curated rice pathway; names of forms and residue numbers follow that pathway's proteins.

Part of: ABA biosynthesis and mediated signaling; Response to Drought; HSFA7/ HSFA6B-regulatory network-induced by drought and ABA.; Response to salinity

Steps (the source gives no order; links and order are inferred where one step's product is used by another):

Step 1. SnRK2 + ATP => phospho-SnRK2 + ADP
Equation: ATP + SnRK2 -> ADP + phospho-SnRK2
Compartment: cytosol
Catalysed by: SnRK2, protein kinase activity
Where:
  SnRK2 = any of OPUNC12G15660, OPUNC03G23710
  phospho-SnRK2 = any of phospho-OPUNC12G15660, phospho-OPUNC03G23710, phospho-OPUNC03G32260
  phospho-OPUNC12G15660: with phosphorylated residue
  phospho-OPUNC03G23710: with phosphorylated residue
  phospho-OPUNC03G32260: with phosphorylated residue
Next: step 3

Step 2. CPK6-like + 6 Ca++ -> activated CPK6-like
Equation: 4 Ca2+ + CPK6 like -> Activated CPK6 like
Compartment: cytosol
Inhibitors (-): PP2C
Where:
  CPK6 like = any of OPUNC04G20600, OPUNC02G25950
  Activated CPK6 like = complex of 4 Ca2+, CPK6 like
  PP2C = any of OPUNC03G11550, OPUNC05G21490, OPUNC01G35930, OPUNC09G04940, OPUNC05G25570
Next: step 3

Step 3. SLAC1-like + ATP => phospho-SLAC1-like + ATP
Equation: ATP [cytosol] + OPUNC04G20140 [plasma membrane] -> ADP [cytosol] + phospho-OPUNC04G20140 [plasma membrane]
Catalysed by: phospho-SnRK2 [cytosol], protein kinase activity
Activated by: Activated CPK6 like [cytosol]
Where:
  phospho-OPUNC04G20140: with phosphorylated residue

Step 4. PP2C and SAPK8 form an PP2C:SAPK8 complex
Equation: PP2C + SnRK2 -> PP2C:SnRK2 heterodimer
Compartment: cytosol
Where:
  PP2C:SnRK2 heterodimer = complex of PP2C, SnRK2

Step 5. KAT1-like + ATP -> phospho-KAT1-like + ADP
Equation: OPUNC02G09350 [plasma membrane] + ATP [cytosol] -> ADP [cytosol] + phospho-OPUNC02G09350 [plasma membrane]
Where:
  phospho-OPUNC02G09350: with phosphorylated residue

Members (12): OPUNC01G35930, OPUNC02G09350, OPUNC02G25950, OPUNC03G11550, OPUNC03G23710, OPUNC03G32260, OPUNC04G20140, OPUNC04G20600, OPUNC05G21490, OPUNC05G25570, OPUNC09G04940, OPUNC12G15660